Menaquinone biosynthesis in Rhodothermus marinus DSM 4252

Genome GCF_000024845.1 (Other_Bacteria); 10 of 12 orthologous groups present.

- MenF, Isochorismate synthase (COG1169; EC 5.4.4.2): RMAR_RS02905 (WP_012843093.1, 466 aa)
  chorismate = isochorismate
- MenD, 2-succinyl-5-enolpyruvyl-6-hydroxy-3-cyclohexene-1-carboxylate synthase (COG1165; EC 2.2.1.9): RMAR_RS02910 (WP_012843094.1, 582 aa)
  isochorismate + 2-oxoglutarate + H(+) = 5-enolpyruvoyl-6-hydroxy-2-succinyl-cyclohex-3-ene-1-carboxylate + CO2
- MenH, 2-succinyl-6-hydroxy-2,4-cyclohexadiene-1-carboxylate synthase (COG0596; EC 4.2.99.20): RMAR_RS01915 (WP_012842895.1, 285 aa), RMAR_RS07305 (WP_012843963.1, 289 aa), RMAR_RS12215 (WP_012844934.1, 309 aa), RMAR_RS12400 (WP_012844968.1, 275 aa), RMAR_RS12550 (WP_012844996.1, 267 aa)
  5-enolpyruvoyl-6-hydroxy-2-succinyl-cyclohex-3-ene-1-carboxylate = (1R,6R)-6-hydroxy-2-succinyl-cyclohexa-2,4-diene-1-carboxylate + pyruvate
- MenC, O-succinylbenzoate synthase (COG1441; EC 4.2.1.113): RMAR_RS02935 (WP_012843099.1, 359 aa)
  (1R,6R)-6-hydroxy-2-succinyl-cyclohexa-2,4-diene-1-carboxylate = 2-succinylbenzoate + H2O
- MenE/FadK, O-succinylbenzoic acid-CoA ligase (COG0318; EC 6.2.1.26): RMAR_RS02940 (WP_012843100.1, 478 aa), RMAR_RS10985 (WP_012844691.1, 525 aa), RMAR_RS12220 (WP_012844935.1, 505 aa)
  2-succinylbenzoate + ATP + CoA = 2-succinylbenzoyl-CoA + AMP + diphosphate
- MenB, 1,4-dihydroxy-2-naphthoyl-CoA synthase (COG0447; EC 4.1.3.36): RMAR_RS04570 (WP_012843428.1, 298 aa)
  2-succinylbenzoyl-CoA + H(+) = 1,4-dihydroxy-2-naphthoyl-CoA + H2O
- FadM, 1,4-dihydroxy-2-naphthoyl-CoA hydrolase (COG0824; EC 3.1.2.28): RMAR_RS01105 (WP_012842736.1, 145 aa)
  1,4-dihydroxy-2-naphthoyl-CoA + H2O = 1,4-dihydroxy-2-naphthoate + CoA + H(+)
- MenA, 1,4-dihydroxy-2-naphthoate polyprenyltransferase (COG1575; EC 2.5.1.74): RMAR_RS02930 (WP_012843098.1, 320 aa)
  an all-trans-polyprenyl diphosphate + 1,4-dihydroxy-2-naphthoate + H(+) = a 2-demethylmenaquinol + CO2 + diphosphate
- MqnA, Chorismate dehydratase (COG1427; EC 4.2.1.151): RMAR_RS05120 (WP_012843537.1, 278 aa)
  chorismate = 3-[(1-carboxyvinyl)-oxy]benzoate + H2O
- Add, 6-amino-6-deoxyfutalosine deaminase (COG1816; EC 3.5.4.40): RMAR_RS12500 (WP_012844988.1, 359 aa)
  6-amino-6-deoxyfutalosine + H2O + H(+) = futalosine + NH4(+)
Not found in this genome: MtnN (COG0775), MqnD (COG2107)
